Organism: Mangrovicoccus algicola. Proteins placed by automatic annotation (unreviewed entries).

Sub-pathway: N-formimidoyl-L-glutamate from L-histidine
Step 1 of 3: histidine ammonia-lyase (EC 4.3.1.3). Genes: hutH (ICN82_15910, A0A8J7CYK6)
  L-histidine = trans-urocanate + NH4(+) [RHEA:21232]
Step 2 of 3: urocanate hydratase (EC 4.2.1.49). Genes: hutU (ICN82_15905, A0A8J6ZBG9)
  4-imidazolone-5-propanoate = trans-urocanate + H2O [RHEA:13101]
Step 3 of 3: imidazolonepropionase (EC 3.5.2.7). Genes: hutI (ICN82_15915, A0A8J7D0N2)
  4-imidazolone-5-propanoate + H2O = N-formimidoyl-L-glutamate [RHEA:23660]

Pathway: L-histidine degradation into L-glutamate (amino-acid degradation) in Mangrovicoccus algicola.
